Organism: Streptomyces cellostaticus. Proteins placed by automatic annotation (unreviewed entries).

Member: dTDP-4-dehydrorhamnose 3,5-epimerase (EC 5.1.3.13). Genes: AQI88_35565 (A0A124HBM2)
  dTDP-4-dehydro-6-deoxy-alpha-D-glucose = dTDP-4-dehydro-beta-L-rhamnose [RHEA:16969]

Pathway: dTDP-L-rhamnose biosynthesis (carbohydrate biosynthesis) in Streptomyces cellostaticus.
